Organism: Eutrema salsugineum
Source: PlantRegMap
Method: promoter motif matches that lie in conserved elements or pass the FunTFBS conservation filter

Targets with a functional binding site (FunTFBS) (35):
Thhalv10026460m.g, Thhalv10015610m.g, Thhalv10022125m.g, Thhalv10011159m.g, Thhalv10011990m.g, Thhalv10002345m.g, Thhalv10022250m.g, Thhalv10013693m.g, Thhalv10028020m.g, Thhalv10012440m.g, Thhalv10016086m.g, Thhalv10022233m.g, Thhalv10009158m.g, Thhalv10010000m.g, Thhalv10017167m.g, Thhalv10029408m.g, Thhalv10016621m.g, Thhalv10008480m.g, Thhalv10026994m.g, Thhalv10000626m.g, Thhalv10019946m.g, Thhalv10012529m.g, Thhalv10008396m.g, Thhalv10004579m.g, Thhalv10019492m.g,
Thhalv10010826m.g, Thhalv10003973m.g, Thhalv10008796m.g, Thhalv10005330m.g, Thhalv10020752m.g, Thhalv10007049m.g, Thhalv10013634m.g, Thhalv10011876m.g, Thhalv10028309m.g, Thhalv10009434m.g

Targets with a motif in a conserved element (103):
Thhalv10026791m.g, Thhalv10020667m.g, Thhalv10012759m.g, Thhalv10020324m.g, Thhalv10019534m.g, Thhalv10014063m.g, Thhalv10009454m.g, Thhalv10015069m.g, Thhalv10006078m.g, Thhalv10006397m.g, Thhalv10025319m.g, Thhalv10027533m.g, Thhalv10028941m.g, Thhalv10000520m.g, Thhalv10016080m.g, Thhalv10005172m.g, Thhalv10010919m.g, Thhalv10028824m.g, Thhalv10003984m.g, Thhalv10009559m.g, Thhalv10018532m.g, Thhalv10027898m.g, Thhalv10000582m.g, Thhalv10012178m.g, Thhalv10023565m.g,
Thhalv10005538m.g, Thhalv10019849m.g, Thhalv10020842m.g, Thhalv10021563m.g, Thhalv10005878m.g, Thhalv10015421m.g, Thhalv10019503m.g, Thhalv10028585m.g, Thhalv10028814m.g, Thhalv10002830m.g, Thhalv10009585m.g, Thhalv10012838m.g, Thhalv10026973m.g, Thhalv10010856m.g, Thhalv10024500m.g, Thhalv10026289m.g, Thhalv10019329m.g, Thhalv10007871m.g, Thhalv10023896m.g, Thhalv10021440m.g, Thhalv10016043m.g, Thhalv10001184m.g, Thhalv10027781m.g, Thhalv10009319m.g, Thhalv10016429m.g,
Thhalv10025369m.g, Thhalv10028531m.g, Thhalv10024165m.g, Thhalv10002492m.g, Thhalv10015552m.g, Thhalv10024183m.g, Thhalv10002793m.g, Thhalv10025098m.g, Thhalv10012421m.g, Thhalv10013237m.g, Thhalv10023653m.g, Thhalv10021273m.g, Thhalv10014670m.g, Thhalv10000241m.g, Thhalv10022115m.g, Thhalv10024601m.g, Thhalv10021932m.g, Thhalv10004518m.g, Thhalv10004481m.g, Thhalv10015398m.g, Thhalv10011321m.g, Thhalv10011619m.g, Thhalv10013873m.g, Thhalv10028420m.g, Thhalv10022113m.g,
Thhalv10015523m.g, Thhalv10028606m.g, Thhalv10022066m.g, Thhalv10015225m.g, Thhalv10028672m.g, Thhalv10006586m.g, Thhalv10004857m.g, Thhalv10024685m.g, Thhalv10021950m.g, Thhalv10006930m.g, Thhalv10008930m.g, Thhalv10005104m.g, Thhalv10005597m.g, Thhalv10010972m.g, Thhalv10007523m.g, Thhalv10019554m.g, Thhalv10010002m.g, Thhalv10027650m.g, Thhalv10022326m.g, Thhalv10004735m.g, Thhalv10005136m.g, Thhalv10004330m.g, Thhalv10010588m.g, Thhalv10012835m.g, Thhalv10026358m.g,
Thhalv10009651m.g, Thhalv10006077m.g, Thhalv10027348m.g

Regulon: Thhalv10005481m.g targets
